A KEGG organism pathway
Organism: Thermus sp. CCB_US3_UF1 (Prokaryotes > Bacteria > Deinococcota > Thermus)
Genes are placed on KEGG's reference pathway by orthology. The organism may not use every step.

Genes:
TCCBUS3UF1_6910: Glycosyl transferase, family 4 [K02851; EC 2.7.8.33, 2.7.8.35]

The pathway described above: O-Antigen repeat unit biosynthesis - Thermus sp. CCB_US3_UF1
KEGG pathway thc00542
Class: Metabolism > Glycan biosynthesis and metabolism

O-antigen is a repetitive glycan polymer synthesized as the most variable part in the lipopolysaccharide (LPS) biosynthesis (map00541). Structural diversity of O-antigen repeat units results from genetic diversity as summarized here for completely sequenced Escherichia coli genomes, many of which are for pathogenic strains.
